Organism: Lupinus albus
Source: MapMan bin assignment (PLAZA 5.0)

Genes assigned to this bin (2):
- Lalb_Chr01g0007521
- Lalb_Chr17g0336781

MapMan bin: Protein biosynthesis > ribosome biogenesis > large ribosomal subunit (LSU) > LSU processome > pre-60S ribosomal subunit nuclear assembly > assembly factor (RID3)
Identifier: 17.1.2.2.1.13
Parent bin: Protein biosynthesis > ribosome biogenesis > large ribosomal subunit (LSU) > LSU processome > pre-60S ribosomal subunit nuclear assembly
